Organism: Halarchaeum sp. CBA1220, genome GCF_003721175.2 (Euryarchaeota); 6 of 16 orthologous groups of one pathway present.

- RsmA, 16S rRNA A1518 and A1519 N6-dimethyltransferase RsmA/KsgA/DIM1 (COG0030; EC 2.1.1.182): EFA46_RS10170 (WP_123076125.1, 277 aa)
- RsmB, 16S rRNA C967 or C1407 C5-methylase, RsmB/RsmF family (COG0144; EC 2.1.1.176): EFA46_RS07990 (WP_123076896.1, 302 aa)
- Nop10, rRNA maturation protein Nop10 (COG2260): EFA46_RS07780 (WP_123076974.1, 56 aa)
- Tsr3, rRNA processing protein Tsr3, pseudoU aminocarboxypropyltransferase (COG2042; EC 2.5.1.-): EFA46_RS02765 (WP_123074977.1, 167 aa)
- GAR1, rRNA processing protein Gar1 (COG3277): EFA46_RS08800 (WP_123076602.1, 74 aa)
- RlmE, 16S rRNA U1369 methylase RlmE/FtsJ (COG0293): EFA46_RS03555 (WP_218182536.1, 258 aa)
Not found in this genome: RsmC (COG2813), RsmD (COG0742), RsmE (COG1385), RsmG (COG0357), RmsH (COG0275), RsmI (COG0313), RimM (COG0806), RsuA (COG1187), IMP4 (COG2136), YbeY (COG0319)

Pathway or system: 16S rRNA modification.
